Organism: Homo sapiens
Evidence: text mining, prediction, high-throughput screens or automatic expansion of pathway diagrams; not curated as such by hand

Text-mined or predicted regulation:
1. E2F4 (Transcription factor E2F4) regulates transcription of [this gene product] [HTRIdb, PAZAR, DoRothEA confidence D; PMID 17531812]
2. Transcription factors without a cited paper, each regulates transcription of [this gene product]: CEBPA [JASPAR, PAZAR, DoRothEA confidence C]; CEBPB, JUN, JUND [ENCODE-proximal]; CTCF, ETS1, FOXA1, GATA3, MITF, RUNX1, STAT1, TFAP2C [PAZAR, DoRothEA confidence D]; SREBF1, ZNF165 [ReMap, DoRothEA confidence D]

Target: UBQLN1
Identifier: Q9UMX0
Protein name: Ubiquilin-1